One subsystem of EMBL GEMs Richelia intracellularis HH01, a genome-scale metabolic model of Richelia intracellularis HH01: 62 reactions and 21 genes.
The model file names no subsystems; reactions are grouped by the subsystem or pathway that their identifiers have in BiGG, VMH, KEGG or MetaCyc, so a group may be only a fragment of its pathway.

1. 1,2 diacylglycerol transport via flipping (periplasm to cytoplasm, n-C16:0)
   1,2-Diacyl-sn-glycerol (dihexadecanoyl, n-C16:0) [periplasm] → 1,2-Diacyl-sn-glycerol (dihexadecanoyl, n-C16:0) [cytosol]

2. 2-Acyl-sn-glycero-3-phosphatidate (n-C12:0) transporter via facilitated diffusion (periplasm)
   2-dodecanoyl-sn-glycerol 3-phosphate [periplasm] → 2-dodecanoyl-sn-glycerol 3-phosphate [cytosol]

3. 2-Acyl-sn-glycero-3-phosphatidate (n-C14:0) transporter via facilitated diffusion (periplasm)
   2-tetradecanoyl-sn-glycerol 3-phosphate [periplasm] → 2-tetradecanoyl-sn-glycerol 3-phosphate [cytosol]

4. 2-Acyl-sn-glycero-3-phosphatidate (n-C16:1) transporter via facilitated diffusion (periplasm)
   2-hexadec-9-enoyl-sn-glycerol 3-phosphate [periplasm] → 2-hexadec-9-enoyl-sn-glycerol 3-phosphate [cytosol]

5. 2-Acyl-sn-glycero-3-phosphatidate (n-C18:0) transporter via facilitated diffusion (periplasm)
   2-octadecanoyl-sn-glycerol 3-phosphate [periplasm] → 2-octadecanoyl-sn-glycerol 3-phosphate [cytosol]

6. 2-Acyl-sn-glycero-3-phosphatidate (n-C18:1) transporter via facilitated diffusion (periplasm)
   2-octadec-11-enoyl-sn-glycerol 3-phosphate [periplasm] → 2-octadec-11-enoyl-sn-glycerol 3-phosphate [cytosol]

7. 2-Acyl-sn-glycero-3-phosphoethanolamine (n-C12:0) transporter via facilitated diffusion (periplasm)
   2-Acyl-sn-glycero-3-phosphoethanolamine (n-C12:0) [periplasm] → 2-Acyl-sn-glycero-3-phosphoethanolamine (n-C12:0) [cytosol]

8. 2-Acyl-sn-glycero-3-phosphoethanolamine (n-C14:0) transporter via facilitated diffusion (periplasm)
   2-Acyl-sn-glycero-3-phosphoethanolamine (n-C14:0) [periplasm] → 2-Acyl-sn-glycero-3-phosphoethanolamine (n-C14:0) [cytosol]

9. 2-Acyl-sn-glycero-3-phosphoethanolamine (n-C14:1) transporter via facilitated diffusion (periplasm)
   2-Acyl-sn-glycero-3-phosphoethanolamine (n-C14:1) [periplasm] → 2-Acyl-sn-glycero-3-phosphoethanolamine (n-C14:1) [cytosol]

10. 2-Acyl-sn-glycero-3-phosphoethanolamine (n-C16:0) transporter via facilitated diffusion (periplasm)
   2-Acyl-sn-glycero-3-phosphoethanolamine (n-C16:0) [periplasm] → 2-Acyl-sn-glycero-3-phosphoethanolamine (n-C16:0) [cytosol]

11. 2-Acyl-sn-glycero-3-phosphoethanolamine (n-C16:1) transporter via facilitated diffusion (periplasm)
   2-Acyl-sn-glycero-3-phosphoethanolamine (n-C16:1) [periplasm] → 2-Acyl-sn-glycero-3-phosphoethanolamine (n-C16:1) [cytosol]

12. 2-Acyl-sn-glycero-3-phosphoethanolamine (n-C18:0) transporter via facilitated diffusion (periplasm)
   2-Acyl-sn-glycero-3-phosphoethanolamine (n-C18:0) [periplasm] → 2-Acyl-sn-glycero-3-phosphoethanolamine (n-C18:0) [cytosol]

13. 2-Acyl-sn-glycero-3-phosphoglycerol (n-C16:0) transporter via facilitated diffusion (periplasm)
   2-Acyl-sn-glycero-3-phosphoglycerol (n-C16:0) [periplasm] → 2-Acyl-sn-glycero-3-phosphoglycerol (n-C16:0) [cytosol]

14. 3OXOADPt LPAREN pp RPAREN
   H+ [periplasm] + 3-Oxoadipate [periplasm] ⇌ H+ [cytosol] + 3-Oxoadipate [cytosol]

15. 4-hydroxy-L-threonine transport
   H+ [periplasm] + 4-Hydroxy-L-threonine [periplasm] ⇌ 4-Hydroxy-L-threonine [cytosol] + H+ [cytosol]

16. L-alanine transport via ABC system (periplasm)
   ATP [cytosol] + H2O [cytosol] + L-Alanine [periplasm] → ADP [cytosol] + L-Alanine [cytosol] + H+ [cytosol] + Phosphate [cytosol]
   Genes: WP_008232707.1 and WP_008233749.1 and WP_008233779.1 and WP_044304453.1 and WP_044305005.1

17. D-alanyl-D-alanine (DalaDala) transport via ABC system (periplasm)
   ATP [cytosol] + H2O [cytosol] + D-Alanyl-D-alanine [periplasm] → ADP [cytosol] + D-Alanyl-D-alanine [cytosol] + H+ [cytosol] + Phosphate [cytosol]

18. L-arginine transport via ABC system (periplasm), EC 3.6.3.21
   ATP [cytosol] + H2O [cytosol] + L-Arginine [periplasm] → ADP [cytosol] + L-Arginine [cytosol] + H+ [cytosol] + Phosphate [cytosol]
   Genes: WP_008232603.1 and WP_008233978.1 and WP_008233979.1 and WP_008233980.1

19. L-aspartate transport via ABC system (periplasm), EC 3.6.3.21
   ATP [cytosol] + H2O [cytosol] + L-Aspartate [periplasm] → ADP [cytosol] + L-Aspartate [cytosol] + H+ [cytosol] + Phosphate [cytosol]
   Genes: WP_008232603.1 and WP_008233978.1 and WP_008233979.1 and WP_008233980.1

20. L-Cysteinylglycine (Cys-Gly) transport via ABC system (periplasm)
   ATP [cytosol] + H2O [cytosol] + Cys-Gly [periplasm] → ADP [cytosol] + Cys-Gly [cytosol] + H+ [cytosol] + Phosphate [cytosol]

21. Copper transport via ABC system (periplasm), EC 3.6.3.4
   ATP [cytosol] + H2O [cytosol] + Cu2+ [periplasm] → ADP [cytosol] + Cu2+ [cytosol] + H+ [cytosol] + Phosphate [cytosol]
   Genes: WP_008234064.1

22. Ethanol reversible transport via diffusion (periplasm)
   Ethanol [periplasm] ⇌ Ethanol [cytosol]
   Genes: none (spontaneous)

23. Formaldehyde transport via diffusion (periplasm)
   Formaldehyde [periplasm] ⇌ Formaldehyde [cytosol]
   Genes: none (spontaneous)

24. Enterochelin transport2 via ABC system periplasm
   ATP [cytosol] + Enterochelin [cytosol] + H2O [cytosol] → ADP [cytosol] + H+ [cytosol] + Phosphate [cytosol] + Enterochelin [periplasm]
   Genes: WP_044304789.1

25. D-galactose transport via ABC system (periplasm), EC 3.6.3.17
   ATP [cytosol] + H2O [cytosol] + D-Galactose [periplasm] → ADP [cytosol] + D-Galactose [cytosol] + H+ [cytosol] + Phosphate [cytosol]

26. D-galacturonate transport via proton symport, reversible (periplasm)
   D-Galacturonate [periplasm] + H+ [periplasm] ⇌ D-Galacturonate [cytosol] + H+ [cytosol]

27. D-glucose transport via ABC system (periplasm), EC 3.6.3.17
   ATP [cytosol] + H2O [cytosol] + D-Glucose [periplasm] → ADP [cytosol] + D-Glucose [cytosol] + H+ [cytosol] + Phosphate [cytosol]

28. D-glucuronate transport via proton symport, reversible (periplasm)
   D-Glucuronate [periplasm] + H+ [periplasm] ⇌ D-Glucuronate [cytosol] + H+ [cytosol]

29. L-glutamine transport via ABC system (periplasm), EC 3.6.3.21
   ATP [cytosol] + H2O [cytosol] + L-Glutamine [periplasm] → ADP [cytosol] + L-Glutamine [cytosol] + H+ [cytosol] + Phosphate [cytosol]
   Genes: WP_008232707.1 and WP_008233749.1 and WP_008233779.1 and WP_044304453.1 and WP_044305005.1

30. L-glutamate transport via ABC system (periplasm), EC 3.6.3.21
   ATP [cytosol] + H2O [cytosol] + L-Glutamate [periplasm] → ADP [cytosol] + L-Glutamate [cytosol] + H+ [cytosol] + Phosphate [cytosol]
   Genes: WP_008232603.1 and WP_008233978.1 and WP_008233979.1 and WP_008233980.1

31. L-glutamate transport via proton symport, reversible (periplasm)
   L-Glutamate [periplasm] + H+ [periplasm] ⇌ L-Glutamate [cytosol] + H+ [cytosol]
   Genes: WP_008234543.1 and WP_008234545.1 and WP_008236016.1

32. Glycerol transport via channel (periplasm)
   Glycerol [cytosol] ⇌ Glycerol [periplasm]
   Genes: none (spontaneous)

33. Glutathione export via ABC system (cytoplasm to periplasm)
   ATP [cytosol] + Reduced glutathione [cytosol] + H2O [cytosol] → ADP [cytosol] + H+ [cytosol] + Phosphate [cytosol] + Reduced glutathione [periplasm]
   Genes: WP_008234164.1

34. H2O transport via diffusion (periplasm)
   H2O [periplasm] ⇌ H2O [cytosol]
   Genes: none (spontaneous)

35. H2s transport (periplasm)
   Hydrogen sulfide [cytosol] → Hydrogen sulfide [periplasm]
   Genes: none (spontaneous)

36. 3-hydroxycinnamic acid transport via proton symport, reversible (periplasm)
   3-hydroxycinnamic acid [periplasm] + H+ [periplasm] ⇌ 3-hydroxycinnamic acid [cytosol] + H+ [cytosol]
   Genes: WP_081606215.1

37. L-histidine transport via ABC system (periplasm), EC 3.6.3.21
   ATP [cytosol] + H2O [cytosol] + L-Histidine [periplasm] → ADP [cytosol] + H+ [cytosol] + L-Histidine [cytosol] + Phosphate [cytosol]
   Genes: (WP_008232603.1 and WP_008233978.1 and WP_008233979.1 and WP_008233980.1) or (WP_008232707.1 and WP_008233749.1 and WP_008233779.1 and WP_044304453.1 and WP_044305005.1)

38. L-isoleucine transport via ABC system (periplasm)
   ATP [cytosol] + H2O [cytosol] + L-Isoleucine [periplasm] → ADP [cytosol] + H+ [cytosol] + L-Isoleucine [cytosol] + Phosphate [cytosol]
   Genes: WP_008232603.1 and WP_008233978.1 and WP_008233979.1 and WP_008233980.1

39. L-leucine transport via ABC system (periplasm)
   ATP [cytosol] + H2O [cytosol] + L-Leucine [periplasm] → ADP [cytosol] + H+ [cytosol] + L-Leucine [cytosol] + Phosphate [cytosol]
   Genes: (WP_008232603.1 and WP_008233978.1 and WP_008233979.1 and WP_008233980.1) or (WP_008232707.1 and WP_008233749.1 and WP_008233779.1 and WP_044304453.1 and WP_044305005.1)

40. L-methionine transport via ABC system (periplasm)
   ATP [cytosol] + H2O [cytosol] + L-Methionine [periplasm] → ADP [cytosol] + H+ [cytosol] + L-Methionine [cytosol] + Phosphate [cytosol]
   Genes: WP_008232603.1 and WP_008233978.1 and WP_008233979.1 and WP_008233980.1

41. Manganese (Mn+2) transport in via proton symport (periplasm)
   H+ [periplasm] + Mn2+ [periplasm] → H+ [cytosol] + Mn2+ [cytosol]
   Genes: WP_008232543.1 and WP_008232544.1 and WP_008232545.1

42. Phosphatidate transport via ABC system (n-C12:0, periplasm)
   ATP [cytosol] + H2O [cytosol] + 1,2-didodecanoyl-sn-glycerol 3-phosphate [cytosol] → ADP [cytosol] + H+ [cytosol] + Phosphate [cytosol] + 1,2-didodecanoyl-sn-glycerol 3-phosphate [periplasm]
   Genes: WP_008231425.1 or WP_008234164.1

43. Phosphatidate transport via ABC system (n-C14:0, periplasm)
   ATP [cytosol] + H2O [cytosol] + 1,2-ditetradecanoyl-sn-glycerol 3-phosphate [cytosol] → ADP [cytosol] + H+ [cytosol] + Phosphate [cytosol] + 1,2-ditetradecanoyl-sn-glycerol 3-phosphate [periplasm]
   Genes: WP_008231425.1 or WP_008234164.1

44. Phosphatidate transport via ABC system (n-C16:0, periplasm)
   ATP [cytosol] + H2O [cytosol] + 1,2-dihexadecanoyl-sn-glycerol 3-phosphate [cytosol] → ADP [cytosol] + H+ [cytosol] + Phosphate [cytosol] + 1,2-dihexadecanoyl-sn-glycerol 3-phosphate [periplasm]
   Genes: WP_008231425.1 or WP_008234164.1

45. Phosphatidate transport via ABC system (n-C18:0, periplasm)
   ATP [cytosol] + H2O [cytosol] + 1,2-dioctadecanoyl-sn-glycerol 3-phosphate [cytosol] → ADP [cytosol] + H+ [cytosol] + Phosphate [cytosol] + 1,2-dioctadecanoyl-sn-glycerol 3-phosphate [periplasm]
   Genes: WP_008231425.1 or WP_008234164.1

46. Phosphatidate transport via ABC system (n-C18:1, periplasm)
   ATP [cytosol] + H2O [cytosol] + 1,2-dioctadec-11-enoyl-sn-glycerol 3-phosphate [cytosol] → ADP [cytosol] + H+ [cytosol] + Phosphate [cytosol] + 1,2-dioctadec-11-enoyl-sn-glycerol 3-phosphate [periplasm]
   Genes: WP_008231425.1 or WP_008234164.1

47. Phosphatidylethanolamine transport via ABC system (n-C12:0, periplasm)
   ATP [cytosol] + H2O [cytosol] + Phosphatidylethanolamine (didodecanoyl, n-C12:0) [cytosol] → ADP [cytosol] + H+ [cytosol] + Phosphate [cytosol] + Phosphatidylethanolamine (didodecanoyl, n-C12:0) [periplasm]
   Genes: WP_008231425.1 or WP_008234164.1

48. Phosphatidylethanolamine transport via ABC system (n-C14:0, periplasm)
   ATP [cytosol] + H2O [cytosol] + Phosphatidylethanolamine (ditetradecanoyl, n-C14:0) [cytosol] → ADP [cytosol] + H+ [cytosol] + Phosphate [cytosol] + Phosphatidylethanolamine (ditetradecanoyl, n-C14:0) [periplasm]
   Genes: WP_008231425.1 or WP_008234164.1

49. Phosphatidylethanolamine transport via ABC system (n-C14:1, periplasm)
   ATP [cytosol] + H2O [cytosol] + Phosphatidylethanolamine (ditetradec-7-enoyl, n-C14:1) [cytosol] → ADP [cytosol] + H+ [cytosol] + Phosphate [cytosol] + Phosphatidylethanolamine (ditetradec-7-enoyl, n-C14:1) [periplasm]
   Genes: WP_008231425.1 or WP_008234164.1

50. Phosphatidylethanolamine transport via ABC system (n-C16:0, periplasm)
   ATP [cytosol] + H2O [cytosol] + Phosphatidylethanolamine (dihexadecanoyl, n-C16:0) [cytosol] → ADP [cytosol] + H+ [cytosol] + Phosphate [cytosol] + Phosphatidylethanolamine (dihexadecanoyl, n-C16:0) [periplasm]
   Genes: WP_008231425.1 or WP_008234164.1

51. Phosphatidylethanolamine transport via ABC system (n-C16:1, periplasm)
   ATP [cytosol] + H2O [cytosol] + Phosphatidylethanolamine (dihexadec-9enoyl, n-C16:1) [cytosol] → ADP [cytosol] + H+ [cytosol] + Phosphate [cytosol] + Phosphatidylethanolamine (dihexadec-9enoyl, n-C16:1) [periplasm]
   Genes: WP_008231425.1 or WP_008234164.1

52. Phosphatidylethanolamine transport via ABC system (n-C18:0, periplasm)
   ATP [cytosol] + H2O [cytosol] + Phosphatidylethanolamine (dioctadecanoyl, n-C18:0) [cytosol] → ADP [cytosol] + H+ [cytosol] + Phosphate [cytosol] + Phosphatidylethanolamine (dioctadecanoyl, n-C18:0) [periplasm]
   Genes: WP_008231425.1 or WP_008234164.1

53. Phosphatidylglycerol transport via ABC system (n-C16:0, periplasm)
   ATP [cytosol] + H2O [cytosol] + Phosphatidylglycerol (dihexadecanoyl, n-C16:0) [cytosol] → ADP [cytosol] + H+ [cytosol] + Phosphate [cytosol] + Phosphatidylglycerol (dihexadecanoyl, n-C16:0) [periplasm]
   Genes: WP_008231425.1 or WP_008234164.1

54. Phosphatidylglycerol transport via ABC system (n-C18:1, periplasm)
   ATP [cytosol] + H2O [cytosol] + Phosphatidylglycerol (dioctadec-11-enoyl, n-C18:1) [cytosol] → ADP [cytosol] + H+ [cytosol] + Phosphate [cytosol] + Phosphatidylglycerol (dioctadec-11-enoyl, n-C18:1) [periplasm]
   Genes: WP_008231425.1 or WP_008234164.1

55. Phosphatidylglycerophosphate transport via ABC system (n-C16:0, periplasm)
   ATP [cytosol] + H2O [cytosol] + Phosphatidylglycerophosphate (dihexadecanoyl, n-C16:0) [cytosol] → ADP [cytosol] + H+ [cytosol] + Phosphate [cytosol] + Phosphatidylglycerophosphate (dihexadecanoyl, n-C16:0) [periplasm]
   Genes: WP_008231425.1 or WP_008234164.1

56. Phosphatidylglycerophosphate transport via ABC system (n-C16:1, periplasm)
   ATP [cytosol] + H2O [cytosol] + Phosphatidylglycerophosphate (dihexadec-9-enoyl, n-C16:1) [cytosol] → ADP [cytosol] + H+ [cytosol] + Phosphate [cytosol] + Phosphatidylglycerophosphate (dihexadec-9-enoyl, n-C16:1) [periplasm]
   Genes: WP_008231425.1 or WP_008234164.1

57. Phosphatidylglycerophosphate transport via ABC system (n-C18:1, periplasm)
   ATP [cytosol] + H2O [cytosol] + Phosphatidylglycerophosphate (dioctadec-11-enoyl, n-C18:1) [cytosol] → ADP [cytosol] + H+ [cytosol] + Phosphate [cytosol] + Phosphatidylglycerophosphate (dioctadec-11-enoyl, n-C18:1) [periplasm]
   Genes: WP_008231425.1 or WP_008234164.1

58. L-proline transport via ABC system (periplasm)
   ATP [cytosol] + H2O [cytosol] + L-Proline [periplasm] → ADP [cytosol] + H+ [cytosol] + Phosphate [cytosol] + L-Proline [cytosol]
   Genes: (WP_008232603.1 and WP_008233978.1 and WP_008233979.1 and WP_008233980.1) or (WP_008232707.1 and WP_008233749.1 and WP_008233779.1 and WP_044304453.1 and WP_044305005.1)

59. Na+/Proline-L symporter (periplasm)
   Sodium [periplasm] + L-Proline [periplasm] → Sodium [cytosol] + L-Proline [cytosol]
   Genes: WP_008235285.1

60. Pyridoxamine import
   Pyridoxamine [periplasm] → Pyridoxamine [cytosol]

61. Salmochelin S4 transport via ABC system periplasm
   ATP [cytosol] + H2O [cytosol] + Salmochelin-S4 [cytosol] → ADP [cytosol] + H+ [cytosol] + Phosphate [cytosol] + Salmochelin-S4 [periplasm]
   Genes: WP_044304789.1

62. L-valine transport via ABC system (periplasm)
   ATP [cytosol] + H2O [cytosol] + L-Valine [periplasm] → ADP [cytosol] + H+ [cytosol] + Phosphate [cytosol] + L-Valine [cytosol]
   Genes: WP_008232603.1 and WP_008233978.1 and WP_008233979.1 and WP_008233980.1

Subsystem: Transport, Inner Membrane